LPS core biosynthesis in Rickettsia akari str. Hartford

Class: Bacterial outer membrane biogenesis. Proteins placed by automatic annotation (unreviewed entries).

Member: lipid IVA 3-deoxy-D-manno-octulosonic acid transferase (EC 2.4.99.12). Genes: A1C_00640 (A8GM36)
  lipid IVA (E. coli) + CMP-3-deoxy-beta-D-manno-octulosonate = alpha-Kdo-(2->6)-lipid IVA (E. coli) + CMP + H(+) [RHEA:28066]
